# Tyrosine metabolism - Semicossyphus pulcher (California sheephead)
KEGG pathway spul00350
Organism: Semicossyphus pulcher (California sheephead) (Eukaryotes > Animals > Fishes > other Teleostei)
The steps and any description are KEGG's general ones. This genome's genes are matched to them by orthology.
Class: Metabolism > Amino acid metabolism

## Catecholamine biosynthesis, tyrosine => dopamine => noradrenaline => adrenaline (module M00042, complete in this genome)
1. L-Tyrosine => 3,4-Dihydroxy-L-phenylalanine. L-Tyrosine + Oxygen <=> 3,4-Dihydroxy-L-phenylalanine + H2O (R00731, EC 1.14.18.1). Catalysed by tyrosinase: tyr (138596912), 138597719. Alternatively: Tetrahydrobiopterin + L-Tyrosine + Oxygen <=> 3,4-Dihydroxy-L-phenylalanine + Dihydrobiopterin + H2O (R01815, EC 1.14.16.2). Catalysed by tyrosine 3-monooxygenase: th2 (138599271), th (138612594).
2. 3,4-Dihydroxy-L-phenylalanine => Dopamine. 3,4-Dihydroxy-L-phenylalanine <=> Dopamine + CO2 (R02080, EC 4.1.1.28). Catalysed by aromatic-L-amino-acid/L-tryptophan decarboxylase: ddc (138584447).
3. Dopamine => L-Noradrenaline. Dopamine + 2 Ascorbate + Oxygen <=> L-Noradrenaline + 2 Monodehydroascorbate + H2O (R02535, EC 1.14.17.1). Catalysed by dopamine beta-monooxygenase: dbh (138602351).
4. L-Noradrenaline => L-Adrenaline. S-Adenosyl-L-methionine + L-Noradrenaline <=> S-Adenosyl-L-homocysteine + L-Adrenaline (R02533, EC 2.1.1.28). Catalysed by phenylethanolamine N-methyltransferase: 138593994.

## Tyrosine degradation, tyrosine => homogentisate (module M00044, complete in this genome)
1. L-Tyrosine <=> 3-(4-Hydroxyphenyl)pyruvate. L-Tyrosine + 2-Oxoglutarate <=> 3-(4-Hydroxyphenyl)pyruvate + L-Glutamate (R00734, EC 2.6.1.1, 2.6.1.5). Catalysed by tyrosine aminotransferase: tat (138612726); aspartate aminotransferase, cytoplasmic: got1 (138588461), 138594889, got1l1 (138610012); aspartate aminotransferase, mitochondrial: got2b (138588981).
2. 3-(4-Hydroxyphenyl)pyruvate => Homogentisate. 3-(4-Hydroxyphenyl)pyruvate + Oxygen <=> Homogentisate + CO2 (R02521, EC 1.13.11.27). Catalysed by 4-hydroxyphenylpyruvate dioxygenase: hpda (138603759), 138610560.
3. Homogentisate => 4-Maleylacetoacetate. Homogentisate + Oxygen <=> 4-Maleylacetoacetate (R02519, EC 1.13.11.5). Catalysed by homogentisate 1,2-dioxygenase: hgd (138596085).
4. 4-Maleylacetoacetate <=> 4-Fumarylacetoacetate (R03181, EC 5.2.1.2). Catalysed by maleylacetoacetate isomerase: gstz1 (138591310).
5. 4-Fumarylacetoacetate => Acetoacetate + Fumarate. Acetoacetate + Fumarate <=> 4-Fumarylacetoacetate + H2O (R01364, EC 3.7.1.2). Catalysed by fumarylacetoacetase: fah (138591842).

## Thyroid hormone biosynthesis, tyrosine => triiodothyronine/thyroxine (module M00043, complete in this genome)
1. L-Tyrosine => 3-Iodo-L-tyrosine. Hydroiodic acid + 3-Iodo-L-tyrosine <=> Iodine + L-Tyrosine (R03539, EC 1.11.1.8). Catalysed by thyroid peroxidase: tpo (138591245), epx (138612682).
2. 3-Iodo-L-tyrosine => 3,5-Diiodo-L-tyrosine. Hydroiodic acid + 3,5-Diiodo-L-tyrosine <=> 3-Iodo-L-tyrosine + Iodine (R03973, EC 1.11.1.8). Catalysed by thyroid peroxidase: tpo, epx.
3. 3,5-Diiodo-L-tyrosine => Triiodothyronine. 3-Iodo-L-tyrosine + 3,5-Diiodo-L-tyrosine + Hydrogen peroxide <=> Triiodothyronine + Dehydroalanine + 2 H2O (R03953, EC 1.11.1.8). Catalysed by thyroid peroxidase: tpo, epx.
4. From the product of step 2: 3,5-Diiodo-L-tyrosine => Thyroxine. 2 3,5-Diiodo-L-tyrosine + Hydrogen peroxide <=> Thyroxine + Dehydroalanine + 2 H2O (R03208, EC 1.11.1.8). Catalysed by thyroid peroxidase: tpo, epx.

## Further reactions
- 3,4-Dihydroxyphenylacetaldehyde => 3,4-Dihydroxyphenylacetate. 3,4-Dihydroxyphenylacetaldehyde + NAD+ + H2O <=> 3,4-Dihydroxyphenylacetate + NADH + H+ (R03300, EC 1.2.1.5). Catalysed by aldehyde dehydrogenase (NAD(P)+): aldh3b1 (138604072), aldh3b4 (138610783).
- 3,4-Dihydroxyphenylacetate => Homovanillate. S-Adenosyl-L-methionine + 3,4-Dihydroxyphenylacetate <=> S-Adenosyl-L-homocysteine + Homovanillate (R03304, EC 2.1.1.6). Catalysed by catechol O-methyltransferase: tomt (138597503), 138598769, comtb (138606418).
- 3,4-Dihydroxyphenylacetaldehyde => 3,4-Dihydroxyphenylacetate. 3,4-Dihydroxyphenylacetaldehyde + NADP+ + H2O <=> 3,4-Dihydroxyphenylacetate + NADPH + H+ (R03302, EC 1.2.1.5). Catalysed by aldehyde dehydrogenase (NAD(P)+): aldh3b1, aldh3b4.
- L-Dopachrome <=> 5,6-Dihydroxyindole-2-carboxylate (R03673, EC 5.3.3.12). Catalysed by dopachrome tautomerase: dct (138592328).
- 5,6-Dihydroxyindole-2-carboxylate => 5,6-Indolequinone-2-carboxylic acid. 2 5,6-Dihydroxyindole-2-carboxylate + Oxygen <=> 2 5,6-Indolequinone-2-carboxylic acid + 2 H2O (R08965, EC 1.14.18.-). Catalysed by tyrosinase-related protein 1: tyrp1b (138594648), 138600795.
- 5,6-Dihydroxyindole => Indole-5,6-quinone. 2 5,6-Dihydroxyindole + Oxygen <=> 2 Indole-5,6-quinone + 2 H2O (R04884, EC 1.14.18.1). Catalysed by tyrosinase: tyr, 138597719.
- L-Tyrosine => Tyramine. L-Tyrosine <=> Tyramine + CO2 (R00736, EC 4.1.1.28). Catalysed by aromatic-L-amino-acid/L-tryptophan decarboxylase: ddc.
- Tyramine => 4-Hydroxyphenylacetaldehyde. Tyramine + H2O + Oxygen <=> 4-Hydroxyphenylacetaldehyde + Ammonia + Hydrogen peroxide (R02382, EC 1.4.3.21, 1.4.3.4). Catalysed by monoamine oxidase: maoa (138592519), 138605228; primary-amine oxidase: 138602982.
- 4-Hydroxyphenylacetaldehyde <=> 4-Hydroxyphenylacetate. 4-Hydroxyphenylacetaldehyde + NAD+ + H2O <=> 4-Hydroxyphenylacetate + NADH + H+ (R02695, EC 1.2.1.5). Catalysed by aldehyde dehydrogenase (NAD(P)+): aldh3b1, aldh3b4.
- 3-Fumarylpyruvate => Pyruvate + Fumarate. 3-Fumarylpyruvate + H2O <=> Fumarate + Pyruvate (R01085, EC 3.7.1.5). Catalysed by acylpyruvate hydrolase: fahd1 (138602997).
- Gentisate aldehyde => 2,5-Dihydroxybenzoate. 2,5-Dihydroxybenzoate + Hydrogen peroxide <=> Gentisate aldehyde + Oxygen + H2O (R02657, EC 1.2.3.1). Catalysed by aldehyde oxidase: aox6 (138603360).
- 4-Hydroxyphenylacetaldehyde <=> 4-Hydroxyphenylacetate. 4-Hydroxyphenylacetaldehyde + NADP+ + H2O <=> 4-Hydroxyphenylacetate + NADPH + H+ (R02697, EC 1.2.1.5). Catalysed by aldehyde dehydrogenase (NAD(P)+): aldh3b1, aldh3b4.
- L-Tyrosine => Dopaquinone. 3,4-Dihydroxy-L-phenylalanine + L-Tyrosine + Oxygen <=> Dopaquinone + 3,4-Dihydroxy-L-phenylalanine + H2O (R02078, EC 1.14.18.1). Catalysed by tyrosinase: tyr, 138597719.
- 3-(4-Hydroxyphenyl)pyruvate <=> 2-Hydroxy-3-(4-hydroxyphenyl)propenoate (R03342, EC 5.3.2.1). Catalysed by phenylpyruvate tautomerase: mif (138598230).
- Dopamine => 3,4-Dihydroxyphenylacetaldehyde. Dopamine + H2O + Oxygen <=> 3,4-Dihydroxyphenylacetaldehyde + Ammonia + Hydrogen peroxide (R04300, EC 1.4.3.21, 1.4.3.4). Catalysed by monoamine oxidase: maoa, 138605228; primary-amine oxidase: 138602982.
- Dopamine => 3-Methoxytyramine. S-Adenosyl-L-methionine + Dopamine <=> S-Adenosyl-L-homocysteine + 3-Methoxytyramine (R04301, EC 2.1.1.6). Catalysed by catechol O-methyltransferase: tomt, 138598769, comtb.
- 3-Methoxytyramine => 3-Methoxy-4-hydroxyphenylacetaldehyde. 3-Methoxytyramine + H2O + Oxygen <=> 3-Methoxy-4-hydroxyphenylacetaldehyde + Hydrogen peroxide + Ammonia (R04890, EC 1.4.3.4). Catalysed by monoamine oxidase: maoa, 138605228.
- 3-Methoxy-4-hydroxyphenylacetaldehyde => Homovanillate. 3-Methoxy-4-hydroxyphenylacetaldehyde + NAD+ + H2O <=> Homovanillate + NADH + H+ (R04888, EC 1.2.1.5). Catalysed by aldehyde dehydrogenase (NAD(P)+): aldh3b1, aldh3b4.
- 3-Methoxy-4-hydroxyphenylacetaldehyde => Homovanillate. 3-Methoxy-4-hydroxyphenylacetaldehyde + NADP+ + H2O <=> Homovanillate + NADPH + H+ (R04889, EC 1.2.1.5). Catalysed by aldehyde dehydrogenase (NAD(P)+): aldh3b1, aldh3b4.
- L-Noradrenaline => 3,4-Dihydroxymandelaldehyde. L-Noradrenaline + H2O + Oxygen <=> 3,4-Dihydroxymandelaldehyde + Ammonia + Hydrogen peroxide (R02532, EC 1.4.3.4). Catalysed by monoamine oxidase: maoa, 138605228.
- 3,4-Dihydroxymandelaldehyde <=> 3,4-Dihydroxymandelate. 3,4-Dihydroxymandelaldehyde + NAD+ + H2O <=> 3,4-Dihydroxymandelate + NADH + H+ (R04882, EC 1.2.1.5). Catalysed by aldehyde dehydrogenase (NAD(P)+): aldh3b1, aldh3b4.
- 3,4-Dihydroxymandelate <=> 3-Methoxy-4-hydroxymandelate. S-Adenosyl-L-methionine + 3,4-Dihydroxymandelate <=> S-Adenosyl-L-homocysteine + 3-Methoxy-4-hydroxymandelate (R04887, EC 2.1.1.6). Catalysed by catechol O-methyltransferase: tomt, 138598769, comtb.
- 3,4-Dihydroxymandelaldehyde <=> 3,4-Dihydroxymandelate. 3,4-Dihydroxymandelaldehyde + NADP+ + H2O <=> 3,4-Dihydroxymandelate + NADPH + H+ (R04883, EC 1.2.1.5). Catalysed by aldehyde dehydrogenase (NAD(P)+): aldh3b1, aldh3b4.
- L-Noradrenaline => L-Normetanephrine. S-Adenosyl-L-methionine + L-Noradrenaline <=> S-Adenosyl-L-homocysteine + L-Normetanephrine (R02534, EC 2.1.1.6). Catalysed by catechol O-methyltransferase: tomt, 138598769, comtb.
- L-Normetanephrine => 3-Methoxy-4-hydroxyphenylglycolaldehyde. L-Normetanephrine + H2O + Oxygen <=> 3-Methoxy-4-hydroxyphenylglycolaldehyde + Ammonia + Hydrogen peroxide (R04893, EC 1.4.3.4). Catalysed by monoamine oxidase: maoa, 138605228.
- 3-Methoxy-4-hydroxyphenylglycolaldehyde => 3-Methoxy-4-hydroxymandelate. 3-Methoxy-4-hydroxyphenylglycolaldehyde + NAD+ + H2O <=> 3-Methoxy-4-hydroxymandelate + NADH + H+ (R04891, EC 1.2.1.5). Catalysed by aldehyde dehydrogenase (NAD(P)+): aldh3b1, aldh3b4.
- 3-Methoxy-4-hydroxyphenylglycolaldehyde => 3-Methoxy-4-hydroxymandelate. 3-Methoxy-4-hydroxyphenylglycolaldehyde + NADP+ + H2O <=> 3-Methoxy-4-hydroxymandelate + NADPH + H+ (R04892, EC 1.2.1.5). Catalysed by aldehyde dehydrogenase (NAD(P)+): aldh3b1, aldh3b4.
- L-Adrenaline => 3,4-Dihydroxymandelaldehyde. L-Adrenaline + H2O + Oxygen <=> 3,4-Dihydroxymandelaldehyde + Methylamine + Hydrogen peroxide (R02919, EC 1.4.3.4). Catalysed by monoamine oxidase: maoa, 138605228.
- L-Adrenaline => L-Metanephrine. S-Adenosyl-L-methionine + L-Adrenaline <=> S-Adenosyl-L-homocysteine + L-Metanephrine (R02920, EC 2.1.1.6). Catalysed by catechol O-methyltransferase: tomt, 138598769, comtb.
- L-Metanephrine => 3-Methoxy-4-hydroxyphenylglycolaldehyde. L-Metanephrine + H2O + Oxygen <=> 3-Methoxy-4-hydroxyphenylglycolaldehyde + Hydrogen peroxide + Methylamine (R04894, EC 1.4.3.4). Catalysed by monoamine oxidase: maoa, 138605228.
- 3,4-Dihydroxyphenylethyleneglycol <=> 3,4-Dihydroxymandelaldehyde. 3,4-Dihydroxyphenylethyleneglycol + NAD+ <=> 3,4-Dihydroxymandelaldehyde + NADH + H+ (R04880, EC 1.1.1.1). Catalysed by S-(hydroxymethyl)glutathione dehydrogenase / alcohol dehydrogenase: 138597891, 138597997.
- 3,4-Dihydroxyphenylethyleneglycol => 3-Methoxy-4-hydroxyphenylethyleneglycol. S-Adenosyl-L-methionine + 3,4-Dihydroxyphenylethyleneglycol <=> S-Adenosyl-L-homocysteine + 3-Methoxy-4-hydroxyphenylethyleneglycol (R04881, EC 2.1.1.6). Catalysed by catechol O-methyltransferase: tomt, 138598769, comtb.

## Modules complete in this genome
- Thyroid hormone biosynthesis, tyrosine => triiodothyronine/thyroxine (M00043)
- Catecholamine biosynthesis, tyrosine => dopamine => noradrenaline => adrenaline (M00042)
- Tyrosine degradation, tyrosine => homogentisate (M00044)
